L-leucine biosynthesis in Clavibacter sepedonicus

Class: Amino-acid biosynthesis. Proteins placed by automatic annotation (unreviewed entries).

Sub-pathway: L-leucine from 3-methyl-2-oxobutanoate
Step 2 of 4: 3-isopropylmalate dehydratase (EC 4.2.1.33). Genes: leuC (CMS2052, B0REY2)
  (2R,3S)-3-isopropylmalate = (2S)-2-isopropylmalate [RHEA:32287]
Step 4 of 4: branched-chain-amino-acid transaminase (EC 2.6.1.42). Genes: ilvE (CMS1425, B0RIP5)
  L-valine + 2-oxoglutarate = 3-methyl-2-oxobutanoate + L-glutamate [RHEA:24813]
  L-isoleucine + 2-oxoglutarate = (S)-3-methyl-2-oxopentanoate + L-glutamate [RHEA:24801]
  L-leucine + 2-oxoglutarate = 4-methyl-2-oxopentanoate + L-glutamate [RHEA:18321]
